PpGpp biosynthesis in Pseudonocardia hierapolitana

Class: Purine metabolism. Proteins placed by automatic annotation (unreviewed entries).

Sub-pathway: ppGpp from GTP
Step 1 of 2: GTP diphosphokinase (EC 2.7.6.5). Genes: FHX44_116876 (A0A561T1E5)
  GTP + ATP = guanosine 3'-diphosphate 5'-triphosphate + AMP [RHEA:22088]
